Other glycan degradation - Gilliamella apis
KEGG pathway gaq00511
Organism: Gilliamella apis (Prokaryotes > Bacteria > other Gammaproteobacteria > Gilliamella)
Genes are placed on KEGG's reference pathway by orthology. The organism may not use every step.
Class: Metabolism > Glycan biosynthesis and metabolism

Genes
- RAM11_08735: beta-N-acetylhexosaminidase [K12373; EC 3.2.1.52]
- RAM11_06595: alpha-mannosidase [K01191; EC 3.2.1.24]
